Cell Envelope Biosynthesis in Chlorobium luteolum DSM 273
Subsystem of EMBL GEMs Chlorobium luteolum DSM 273, a genome-scale metabolic model of Chlorobium luteolum DSM 273. It holds 127 reactions and 38 genes.
The model file names no subsystems; reactions are grouped by the subsystem or pathway that their identifiers have in BiGG, VMH, KEGG or MetaCyc, so a group may be only a fragment of its pathway.

1. 3-oxoacyl-[acyl-carrier-protein] reductase (n-C4:0) (3OAR40), EC 1.1.1.100
   Acetoacetyl-ACP + H+ + NADPH ⇌ (3R)-3-Hydroxyacyl-[acyl-carrier protein] + NADP+  (cytosol)
   Genes: WP_011356897.1 or WP_011357354.1 or WP_011358681.1 or WP_011358738.1

2. 3-hydroxyacyl-[acyl-carrier-protein] dehydratase (n-C4:0) (3HAD40), EC 4.2.1.58
   (3R)-3-Hydroxyacyl-[acyl-carrier protein] → But-2-enoyl-[acyl-carrier protein] + H2O  (cytosol)
   Genes: WP_041464178.1

3. Enoyl-[acyl-carrier-protein] reductase (NADH) (n-C4:0) (EAR40x), EC 2.3.1.-
   But-2-enoyl-[acyl-carrier protein] + H+ + NADH → Butyryl-ACP (n-C4:0ACP) + NAD+  (cytosol)
   Genes: WP_011357221.1

4. 3-oxoacyl-[acyl-carrier-protein] synthase (n-C6:0) (3OAS60), EC 2.3.1.86
   Butyryl-ACP (n-C4:0ACP) + H+ + Malonyl-[acyl-carrier protein] → 3-Oxohexanoyl-[acyl-carrier protein] + Acyl carrier protein + CO2  (cytosol)
   Genes: WP_011356895.1 or WP_011356899.1

5. 3-oxoacyl-[acyl-carrier-protein] reductase (n-C6:0) (3OAR60), EC 2.3.1.86
   3-Oxohexanoyl-[acyl-carrier protein] + H+ + NADPH ⇌ (R)-3-Hydroxyhexanoyl-[acyl-carrier protein] + NADP+  (cytosol)
   Genes: WP_011356897.1 or WP_011357354.1 or WP_011358681.1 or WP_011358738.1

6. 3-hydroxyacyl-[acyl-carrier-protein] dehydratase (n-C6:0) (3HAD60), EC 4.2.1.59
   (R)-3-Hydroxyhexanoyl-[acyl-carrier protein] → H2O + Trans-Hex-2-enoyl-[acyl-carrier protein]  (cytosol)
   Genes: WP_041464178.1

7. Enoyl-[acyl-carrier-protein] reductase (NADH) (n-C6:0) (EAR60x), EC 2.3.1.-
   H+ + NADH + Trans-Hex-2-enoyl-[acyl-carrier protein] → Hexanoyl-ACP (n-C6:0ACP) + NAD+  (cytosol)
   Genes: WP_011357221.1

8. 3-oxoacyl-[acyl-carrier-protein] synthase (n-C8:0) (3OAS80), EC 2.3.1.86
   H+ + Hexanoyl-ACP (n-C6:0ACP) + Malonyl-[acyl-carrier protein] → 3-Oxooctanoyl-[acyl-carrier protein] + Acyl carrier protein + CO2  (cytosol)
   Genes: WP_011356895.1 or WP_011356899.1

9. 3-oxoacyl-[acyl-carrier-protein] reductase (n-C8:0) (3OAR80), EC 2.3.1.86
   3-Oxooctanoyl-[acyl-carrier protein] + H+ + NADPH ⇌ (R)-3-Hydroxyoctanoyl-[acyl-carrier protein] + NADP+  (cytosol)
   Genes: WP_011356897.1 or WP_011357354.1 or WP_011358681.1 or WP_011358738.1

10. 3-hydroxyacyl-[acyl-carrier-protein] dehydratase (n-C8:0) (3HAD80), EC 4.2.1.59
   (R)-3-Hydroxyoctanoyl-[acyl-carrier protein] → H2O + Trans-Oct-2-enoyl-[acyl-carrier protein]  (cytosol)
   Genes: WP_041464178.1

11. Enoyl-[acyl-carrier-protein] reductase (NADH) (n-C8:0) (EAR80x), EC 2.3.1.-
   H+ + NADH + Trans-Oct-2-enoyl-[acyl-carrier protein] → NAD+ + Octanoyl-ACP (n-C8:0ACP)  (cytosol)
   Genes: WP_011357221.1

12. 3-oxoacyl-[acyl-carrier-protein] synthase (n-C10:0) (3OAS100), EC 2.3.1.86
   H+ + Malonyl-[acyl-carrier protein] + Octanoyl-ACP (n-C8:0ACP) → 3-Oxodecanoyl-[acyl-carrier protein] + Acyl carrier protein + CO2  (cytosol)
   Genes: WP_011356895.1 or WP_011356899.1

13. 3-oxoacyl-[acyl-carrier-protein] reductase (n-C10:0) (3OAR100), EC 2.3.1.86
   3-Oxodecanoyl-[acyl-carrier protein] + H+ + NADPH ⇌ (R)-3-Hydroxydecanoyl-[acyl-carrier protein] + NADP+  (cytosol)
   Genes: WP_011356897.1 or WP_011357354.1 or WP_011358681.1 or WP_011358738.1

14. 3-hydroxyacyl-[acyl-carrier-protein] dehydratase (n-C10:0) (3HAD100), EC 4.2.1.59
   (R)-3-Hydroxydecanoyl-[acyl-carrier protein] → H2O + Trans-Dec-2-enoyl-[acyl-carrier protein]  (cytosol)
   Genes: WP_041464178.1

15. Enoyl-[acyl-carrier-protein] reductase (NADH) (n-C10:0) (EAR100x), EC 2.3.1.-
   H+ + NADH + Trans-Dec-2-enoyl-[acyl-carrier protein] → Decanoyl-ACP (n-C10:0ACP) + NAD+  (cytosol)
   Genes: WP_011357221.1

16. 3-oxoacyl-[acyl-carrier-protein] synthase (n-C12:0) (3OAS120), EC 2.3.1.86
   Decanoyl-ACP (n-C10:0ACP) + H+ + Malonyl-[acyl-carrier protein] → 3-Oxododecanoyl-[acyl-carrier protein] + Acyl carrier protein + CO2  (cytosol)
   Genes: WP_011356895.1 or WP_011356899.1

17. 3-oxoacyl-[acyl-carrier-protein] reductase (n-C12:0) (3OAR120), EC 2.3.1.86
   3-Oxododecanoyl-[acyl-carrier protein] + H+ + NADPH ⇌ (R)-3-Hydroxydodecanoyl-[acyl-carrier protein] + NADP+  (cytosol)
   Genes: WP_011356897.1 or WP_011357354.1 or WP_011358681.1 or WP_011358738.1

18. 3-hydroxyacyl-[acyl-carrier-protein] dehydratase (n-C12:0) (3HAD120), EC 4.2.1.59
   (R)-3-Hydroxydodecanoyl-[acyl-carrier protein] → H2O + Trans-Dodec-2-enoyl-[acyl-carrier protein]  (cytosol)
   Genes: WP_041464178.1

19. Enoyl-[acyl-carrier-protein] reductase (NADH) (n-C12:0) (EAR120x), EC 2.3.1.-
   H+ + NADH + Trans-Dodec-2-enoyl-[acyl-carrier protein] → Dodecanoyl-ACP (n-C12:0ACP) + NAD+  (cytosol)
   Genes: WP_011357221.1

20. 3-oxoacyl-[acyl-carrier-protein] synthase (n-C14:0) (3OAS140), EC 2.3.1.86
   Dodecanoyl-ACP (n-C12:0ACP) + H+ + Malonyl-[acyl-carrier protein] → 3-Oxotetradecanoyl-[acyl-carrier protein] + Acyl carrier protein + CO2  (cytosol)
   Genes: WP_011356895.1 or WP_011356899.1

21. 3-oxoacyl-[acyl-carrier-protein] reductase (n-C14:0) (3OAR140), EC 2.3.1.86
   3-Oxotetradecanoyl-[acyl-carrier protein] + H+ + NADPH ⇌ (R)-3-Hydroxytetradecanoyl-[acyl-carrier protein] + NADP+  (cytosol)
   Genes: WP_011356897.1 or WP_011357354.1 or WP_011358681.1 or WP_011358738.1

22. 3-hydroxyacyl-[acyl-carrier-protein] dehydratase (n-C14:0) (3HAD140), EC 4.2.1.59
   (R)-3-Hydroxytetradecanoyl-[acyl-carrier protein] → H2O + Trans-Tetradec-2-enoyl-[acyl-carrier protein]  (cytosol)
   Genes: WP_041464178.1

23. Enoyl-[acyl-carrier-protein] reductase (NADH) (n-C14:0) (EAR140x), EC 2.3.1.-
   H+ + NADH + Trans-Tetradec-2-enoyl-[acyl-carrier protein] → Myristoyl-ACP (n-C14:0ACP) + NAD+  (cytosol)
   Genes: WP_011357221.1

24. 3-oxoacyl-[acyl-carrier-protein] synthase (n-C16:0) (3OAS160), EC 2.3.1.86
   H+ + Malonyl-[acyl-carrier protein] + Myristoyl-ACP (n-C14:0ACP) → 3-Oxohexadecanoyl-[acyl-carrier protein] + Acyl carrier protein + CO2  (cytosol)
   Genes: WP_011356895.1 or WP_011356899.1

25. 3-oxoacyl-[acyl-carrier-protein] reductase (n-C16:0) (3OAR160), EC 2.3.1.86
   3-Oxohexadecanoyl-[acyl-carrier protein] + H+ + NADPH ⇌ R-3-hydroxypalmitoyl-[acyl-carrier protein] + NADP+  (cytosol)
   Genes: WP_011356897.1 or WP_011357354.1 or WP_011358681.1 or WP_011358738.1

26. 3-hydroxyacyl-[acyl-carrier-protein] dehydratase (n-C16:0) (3HAD160), EC 4.2.1.59
   R-3-hydroxypalmitoyl-[acyl-carrier protein] → H2O + Trans-Hexadec-2-enoyl-[acyl-carrier protein]  (cytosol)
   Genes: WP_041464178.1

27. Enoyl-[acyl-carrier-protein] reductase (NADH) (n-C16:0) (EAR160x), EC 1.3.1.9
   H+ + NADH + Trans-Hexadec-2-enoyl-[acyl-carrier protein] → NAD+ + Palmitoyl-ACP (n-C16:0ACP)  (cytosol)
   Genes: WP_011357221.1

28. 3-oxoacyl-[acyl-carrier-protein] synthase (n-C18:0) (3OAS180), EC 2.3.1.41
   H+ + Malonyl-[acyl-carrier protein] + Palmitoyl-ACP (n-C16:0ACP) → 3-Oxooctadecanoyl-[acyl-carrier protein] + Acyl carrier protein + CO2  (cytosol)
   Genes: WP_011356895.1 or WP_011356899.1

29. 3-oxoacyl-[acyl-carrier-protein] reductase (n-C18:0) (3OAR180), EC 1.1.1.100
   3-Oxooctadecanoyl-[acyl-carrier protein] + H+ + NADPH ⇌ (R)-3-Hydroxyoctadecanoyl-[acyl-carrier protein] + NADP+  (cytosol)
   Genes: WP_011356897.1 or WP_011357354.1 or WP_011358681.1 or WP_011358738.1

30. 3-hydroxyacyl-[acyl-carrier-protein] dehydratase (n-C18:0) (3HAD180), EC 4.2.1.61
   (R)-3-Hydroxyoctadecanoyl-[acyl-carrier protein] → H2O + Trans-octadec-2-enoyl-[acyl-carrier protein]  (cytosol)
   Genes: WP_041464178.1

31. Enoyl-[acyl-carrier-protein] reductase (NADH) (n-C18:0) (EAR180x), EC 1.3.1.9
   H+ + NADH + Trans-octadec-2-enoyl-[acyl-carrier protein] → NAD+ + Octadecanoyl-ACP (n-C18:0ACP)  (cytosol)
   Genes: WP_011357221.1

32. Enoyl-[acyl-carrier-protein] reductase (NADPH) (n-C18:0) (EAR180y), EC 1.3.1.10
   H+ + NADPH + Trans-octadec-2-enoyl-[acyl-carrier protein] → NADP+ + Octadecanoyl-ACP (n-C18:0ACP)  (cytosol)
   Genes: WP_011357221.1

33. Acyl-[acyl-carrier-protein] synthetase (n-C14:0) (AACPS1), EC 6.2.1.20
   Acyl carrier protein + ATP + Tetradecanoate (n-C14:0) → AMP + Myristoyl-ACP (n-C14:0ACP) + Diphosphate  (cytosol)

34. Acyl-[acyl-carrier-protein] synthetase  (n-C14:1) (AACPS2), EC 6.2.1.20
   Acyl carrier protein + ATP + Tetradecenoate (n-C14:1) → AMP + Diphosphate + Cis-tetradec-7-enoyl-[acyl-carrier protein] (n-C14:1)  (cytosol)

35. 3-oxoacyl-[acyl-carrier-protein] synthase (n-C16:1) (3OAS161), EC 2.3.1.41
   H+ + Malonyl-[acyl-carrier protein] + Cis-tetradec-7-enoyl-[acyl-carrier protein] (n-C14:1) → 3-oxo-cis-palm-9-eoyl-[acyl-carrier protein] + Acyl carrier protein + CO2  (cytosol)
   Genes: WP_011356895.1 or WP_011356899.1

36. 3-oxoacyl-[acyl-carrier-protein] reductase (n-C16:1) (3OAR161), EC 1.1.1.100
   3-oxo-cis-palm-9-eoyl-[acyl-carrier protein] + H+ + NADPH → (R)-3-hydroxy-cis-palm-9-eoyl-[acyl-carrier protein] + NADP+  (cytosol)
   Genes: WP_011356897.1 or WP_011357354.1 or WP_011358681.1 or WP_011358738.1

37. 3-hydroxyacyl-[acyl-carrier-protein] dehydratase (n-C16:1) (3HAD161), EC 4.2.1.61
   (R)-3-hydroxy-cis-palm-9-eoyl-[acyl-carrier protein] → H2O + Trans-3-cis-9-palmitoleoyl-[acyl-carrier protein]  (cytosol)
   Genes: WP_041464178.1

38. Enoyl-[acyl-carrier-protein] reductase (NADH) (n-C16:1) (EAR161x), EC 1.3.1.9
   H+ + NADH + Trans-3-cis-9-palmitoleoyl-[acyl-carrier protein] → Cis-hexadec-9-enoyl-[acyl-carrier protein] (n-C16:1) + NAD+  (cytosol)
   Genes: WP_011357221.1

39. 3-oxoacyl-[acyl-carrier-protein] synthase (n-C18:1) (3OAS181), EC 2.3.1.179
   H+ + Cis-hexadec-9-enoyl-[acyl-carrier protein] (n-C16:1) + Malonyl-[acyl-carrier protein] → 3-oxo-cis-vacc-11-enoyl-[acyl-carrier protein] + Acyl carrier protein + CO2  (cytosol)
   Genes: WP_011356895.1 or WP_011356899.1

40. 3-oxoacyl-[acyl-carrier-protein] reductase (n-C18:1) (3OAR181), EC 1.1.1.100
   3-oxo-cis-vacc-11-enoyl-[acyl-carrier protein] + H+ + NADPH → (R)-3-hydroxy-cis-vacc-11-enoyl-[acyl-carrier protein] + NADP+  (cytosol)
   Genes: WP_011356897.1 or WP_011357354.1 or WP_011358681.1 or WP_011358738.1

41. 3-hydroxyacyl-[acyl-carrier-protein] dehydratase (n-C18:1) (3HAD181), EC 4.2.1.61
   (R)-3-hydroxy-cis-vacc-11-enoyl-[acyl-carrier protein] → H2O + Trans-3-cis-11-vacceoyl-[acyl-carrier protein]  (cytosol)
   Genes: WP_041464178.1

42. Enoyl-[acyl-carrier-protein] reductase (NADH) (n-C18:1) (EAR181x), EC 1.3.1.9
   H+ + NADH + Trans-3-cis-11-vacceoyl-[acyl-carrier protein] → NAD+ + Cis-octadec-11-enoyl-[acyl-carrier protein] (n-C18:1)  (cytosol)
   Genes: WP_011357221.1

43. Enoyl-[acyl-carrier-protein] reductase (NADPH) (n-C18:1) (EAR181y), EC 1.3.1.10
   H+ + NADPH + Trans-3-cis-11-vacceoyl-[acyl-carrier protein] → NADP+ + Cis-octadec-11-enoyl-[acyl-carrier protein] (n-C18:1)  (cytosol)
   Genes: WP_011357221.1

44. Acyl-[acyl-carrier-protein] synthetase  (n-C16:0) (AACPS3), EC 6.2.1.20
   Acyl carrier protein + ATP + Hexadecanoate (n-C16:0) → AMP + Palmitoyl-ACP (n-C16:0ACP) + Diphosphate  (cytosol)

45. Acyl-[acyl-carrier-protein] synthetase  (n-C16:1) (AACPS4)
   Acyl carrier protein + ATP + Hexadecenoate (n-C16:1) → AMP + Cis-hexadec-9-enoyl-[acyl-carrier protein] (n-C16:1) + Diphosphate  (cytosol)

46. Acyl-[acyl-carrier-protein] synthetase  (n-C12:0) (AACPS7), EC 6.2.1.
   Acyl carrier protein + ATP + Dodecanoate (n-C12:0) → AMP + Dodecanoyl-ACP (n-C12:0ACP) + Diphosphate  (cytosol)

47. Acyl-[acyl-carrier-protein] synthetase  (n-C10:0) (AACPS8), EC 6.2.1.20
   Acyl carrier protein + ATP + Decanoate (n-C10:0) → AMP + Decanoyl-ACP (n-C10:0ACP) + Diphosphate  (cytosol)

48. Enoyl-[acyl-carrier-protein] reductase (NADPH) (n-C16:1) (EAR161y), EC 1.3.1.10
   H+ + NADPH + Trans-3-cis-9-palmitoleoyl-[acyl-carrier protein] → Cis-hexadec-9-enoyl-[acyl-carrier protein] (n-C16:1) + NADP+  (cytosol)
   Genes: WP_011357221.1

49. Enoyl-[acyl-carrier-protein] reductase (NADPH) (n-C16:0) (EAR160y), EC 1.3.1.10
   H+ + NADPH + Trans-Hexadec-2-enoyl-[acyl-carrier protein] → NADP+ + Palmitoyl-ACP (n-C16:0ACP)  (cytosol)
   Genes: WP_011357221.1

50. Enoyl-[acyl-carrier-protein] reductase (NADPH) (n-C14:0) (EAR140y), EC 2.3.1.86
   H+ + NADPH + Trans-Tetradec-2-enoyl-[acyl-carrier protein] → Myristoyl-ACP (n-C14:0ACP) + NADP+  (cytosol)
   Genes: WP_011357221.1

51. Enoyl-[acyl-carrier-protein] reductase (NADPH) (n-C12:0) (EAR120y), EC 2.3.1.86
   H+ + NADPH + Trans-Dodec-2-enoyl-[acyl-carrier protein] → Dodecanoyl-ACP (n-C12:0ACP) + NADP+  (cytosol)
   Genes: WP_011357221.1

52. Enoyl-[acyl-carrier-protein] reductase (NADPH) (n-C10:0) (EAR100y), EC 2.3.1.86
   H+ + NADPH + Trans-Dec-2-enoyl-[acyl-carrier protein] → Decanoyl-ACP (n-C10:0ACP) + NADP+  (cytosol)
   Genes: WP_011357221.1

53. Trans-2-decenoyl-ACP isomerase (T2DECAI)
   Trans-Dec-2-enoyl-[acyl-carrier protein] ⇌ Cis-dec-3-enoyl-[acyl-carrier protein] (n-C10:1)  (cytosol)
   Genes: WP_041464178.1

54. 3-oxoacyl-[acyl-carrier-protein] synthase (n-C12:1) (3OAS121), EC 2.3.1.41
   Cis-dec-3-enoyl-[acyl-carrier protein] (n-C10:1) + H+ + Malonyl-[acyl-carrier protein] → 3-oxo-cis-dodec-5-enoyl-[acyl-carrier protein] + Acyl carrier protein + CO2  (cytosol)
   Genes: WP_011356895.1 or WP_011356899.1

55. 3-oxoacyl-[acyl-carrier-protein] reductase (n-C12:1) (3OAR121), EC 1.1.1.100
   3-oxo-cis-dodec-5-enoyl-[acyl-carrier protein] + H+ + NADPH → (R)-3-hydroxy-cis-dodec-5-enoyl-[acyl-carrier protein] + NADP+  (cytosol)
   Genes: WP_011356897.1 or WP_011357354.1 or WP_011358681.1 or WP_011358738.1

56. 3-hydroxyacyl-[acyl-carrier-protein] dehydratase (n-C12:1) (3HAD121), EC 4.2.1.61
   (R)-3-hydroxy-cis-dodec-5-enoyl-[acyl-carrier protein] → H2O + Trans-3-cis-5-dodecenoyl-[acyl-carrier protein]  (cytosol)
   Genes: WP_041464178.1

57. Enoyl-[acyl-carrier-protein] reductase (NADH) (n-C12:1) (EAR121x), EC 1.3.1.9
   H+ + NADH + Trans-3-cis-5-dodecenoyl-[acyl-carrier protein] → Cis-dodec-5-enoyl-[acyl-carrier protein] (n-C12:1) + NAD+  (cytosol)
   Genes: WP_011357221.1

58. 3-oxoacyl-[acyl-carrier-protein] synthase (n-C14:1) (3OAS141), EC 2.3.1.41
   Cis-dodec-5-enoyl-[acyl-carrier protein] (n-C12:1) + H+ + Malonyl-[acyl-carrier protein] → 3-oxo-cis-myristol-7-eoyl-[acyl-carrier protein] + Acyl carrier protein + CO2  (cytosol)
   Genes: WP_011356895.1 or WP_011356899.1

59. 3-oxoacyl-[acyl-carrier-protein] reductase (n-C14:1) (3OAR141), EC 1.1.1.100
   3-oxo-cis-myristol-7-eoyl-[acyl-carrier protein] + H+ + NADPH → (R)-3-hydroxy-cis-myristol-7-eoyl-[acyl-carrier protein] + NADP+  (cytosol)
   Genes: WP_011356897.1 or WP_011357354.1 or WP_011358681.1 or WP_011358738.1

60. 3-hydroxyacyl-[acyl-carrier-protein] dehydratase (n-C14:1) (3HAD141), EC 4.2.1.61
   (R)-3-hydroxy-cis-myristol-7-eoyl-[acyl-carrier protein] → H2O + Trans-3-cis-7-myristoleoyl-[acyl-carrier protein]  (cytosol)
   Genes: WP_041464178.1

61. Enoyl-[acyl-carrier-protein] reductase (NADH) (n-C14:1) (EAR141x), EC 1.3.1.9
   H+ + NADH + Trans-3-cis-7-myristoleoyl-[acyl-carrier protein] → NAD+ + Cis-tetradec-7-enoyl-[acyl-carrier protein] (n-C14:1)  (cytosol)
   Genes: WP_011357221.1

62. Enoyl-[acyl-carrier-protein] reductase (NADPH) (n-C14:1) (EAR141y), EC 1.3.1.10
   H+ + NADPH + Trans-3-cis-7-myristoleoyl-[acyl-carrier protein] → NADP+ + Cis-tetradec-7-enoyl-[acyl-carrier protein] (n-C14:1)  (cytosol)
   Genes: WP_011357221.1

63. Enoyl-[acyl-carrier-protein] reductase (NADPH) (n-C12:1) (EAR121y), EC 1.3.1.10
   H+ + NADPH + Trans-3-cis-5-dodecenoyl-[acyl-carrier protein] → Cis-dodec-5-enoyl-[acyl-carrier protein] (n-C12:1) + NADP+  (cytosol)
   Genes: WP_011357221.1

64. Enoyl-[acyl-carrier-protein] reductase (NADPH) (n-C8:0) (EAR80y), EC 2.3.1.86
   H+ + NADPH + Trans-Oct-2-enoyl-[acyl-carrier protein] → NADP+ + Octanoyl-ACP (n-C8:0ACP)  (cytosol)
   Genes: WP_011357221.1

65. Enoyl-[acyl-carrier-protein] reductase (NADPH) (n-C6:0) (EAR60y), EC 2.3.1.86
   H+ + NADPH + Trans-Hex-2-enoyl-[acyl-carrier protein] → Hexanoyl-ACP (n-C6:0ACP) + NADP+  (cytosol)
   Genes: WP_011357221.1

66. Enoyl-[acyl-carrier-protein] reductase (NADPH) (n-C4:0) (EAR40y), EC 2.3.1.86
   But-2-enoyl-[acyl-carrier protein] + H+ + NADPH → Butyryl-ACP (n-C4:0ACP) + NADP+  (cytosol)
   Genes: WP_011357221.1

67. D-alanine-D-alanine ligase (reversible) (ALAALAr), EC 6.3.2.4
   2 D-Alanine + ATP ⇌ ADP + D-Alanyl-D-alanine + H+ + Phosphate  (cytosol)
   Genes: WP_011358062.1

68. UDP-N-acetylmuramoyl-L-alanyl-D-glutamyl-meso-2,6-diaminopimeloyl-D-alanyl-D-alanine synthetase (UGMDDS), EC 6.3.2.10
   D-Alanyl-D-alanine + ATP + UDP-N-acetylmuramoyl-L-alanyl-D-gamma-glutamyl-meso-2,6-diaminopimelate → ADP + H+ + Phosphate + UDP-N-acetylmuramoyl-L-alanyl-D-glutamyl-meso-2,6-diaminopimeloyl-D-alanyl-D-alanine  (cytosol)
   Genes: WP_011358826.1

69. Phospho-N-acetylmuramoyl-pentapeptide-transferase (meso-2,6-diaminopimelate) (PAPPT3), EC 2.7.8.13
   Undecaprenyl phosphate + UDP-N-acetylmuramoyl-L-alanyl-D-glutamyl-meso-2,6-diaminopimeloyl-D-alanyl-D-alanine → Undecaprenyl-diphospho-N-acetylmuramoyl-L-alanyl-D-glutamyl-meso-2,6-diaminopimeloyl-D-alanyl-D-alanine + UMP  (cytosol)
   Genes: WP_011358825.1

70. UDP-N-acetylglucosamine-N-acetylmuramyl-(pentapeptide)pyrophosphoryl-undecaprenol N-acetylglucosamine transferase (UAGPT3), EC 2.4.1.227
   UDP-N-acetyl-D-glucosamine + Undecaprenyl-diphospho-N-acetylmuramoyl-L-alanyl-D-glutamyl-meso-2,6-diaminopimeloyl-D-alanyl-D-alanine → H+ + Undecaprenyl-diphospho-N-acetylmuramoyl-(N-acetylglucosamine)-L-ala-D-glu-meso-2,6-diaminopimeloyl-D-ala-D-ala + UDP  (cytosol)
   Genes: WP_011358822.1

71. Fatty-acid-CoA ligase (decanoate transport via vectoral Co-A coupling) (FACOAL100t2pp)
   ATP [cytosol] + CoA [cytosol] + Decanoate (n-C10:0) [periplasm] + H+ [periplasm] → AMP [cytosol] + Decanoyl-CoA (n-C10:0CoA) [cytosol] + H+ [cytosol] + Diphosphate [cytosol]
   Genes: WP_011358776.1

72. Fatty-acid-CoA thioesterase (decanoate) (FACOAE100), EC 3.1.2.2
   Decanoyl-CoA (n-C10:0CoA) + H2O → CoA + Decanoate (n-C10:0) + H+  (cytosol)

73. Fatty-acid-CoA ligase (dodecanoate transport via vectoral Co-A coupling) (FACOAL120t2pp)
   ATP [cytosol] + CoA [cytosol] + Dodecanoate (n-C12:0) [periplasm] + H+ [periplasm] → AMP [cytosol] + Dodecanoyl-CoA (n-C12:0CoA) [cytosol] + H+ [cytosol] + Diphosphate [cytosol]
   Genes: WP_011358776.1

74. Fatty-acid-CoA thioesterase (dodecanoate) (FACOAE120), EC 3.1.2.2
   Dodecanoyl-CoA (n-C12:0CoA) + H2O → CoA + Dodecanoate (n-C12:0) + H+  (cytosol)

75. Fatty-acid-CoA ligase (tetradecanoate transport via vectoral Co-A coupling) (FACOAL140t2pp)
   ATP [cytosol] + CoA [cytosol] + H+ [periplasm] + Tetradecanoate (n-C14:0) [periplasm] → AMP [cytosol] + H+ [cytosol] + Diphosphate [cytosol] + Tetradecanoyl-CoA (n-C14:0CoA) [cytosol]
   Genes: WP_011358776.1

76. Fatty-acid-CoA thioesterase (tetradecanoate) (FACOAE140), EC 3.1.2.2
   H2O + Tetradecanoyl-CoA (n-C14:0CoA) → CoA + H+ + Tetradecanoate (n-C14:0)  (cytosol)
   Genes: WP_011357473.1

77. Fatty-acid-CoA ligase (tetradecenoate transport via vectoral Co-A coupling) (FACOAL141t2pp)
   ATP [cytosol] + CoA [cytosol] + H+ [periplasm] + Tetradecenoate (n-C14:1) [periplasm] → AMP [cytosol] + H+ [cytosol] + Diphosphate [cytosol] + Tetradecenoyl-CoA (n-C14:1CoA) [cytosol]
   Genes: WP_011358776.1

78. Fatty-acid-CoA thioesterase (tetradecenoate) (FACOAE141)
   H2O + Tetradecenoyl-CoA (n-C14:1CoA) → CoA + H+ + Tetradecenoate (n-C14:1)  (cytosol)

79. Fatty-acid-CoA ligase (hexadecanoate transport via vectoral Co-A coupling) (FACOAL160t2pp)
   ATP [cytosol] + CoA [cytosol] + H+ [periplasm] + Hexadecanoate (n-C16:0) [periplasm] → AMP [cytosol] + H+ [cytosol] + Palmitoyl-CoA (n-C16:0CoA) [cytosol] + Diphosphate [cytosol]
   Genes: WP_011358776.1

80. Fatty-acid-CoA thioesterase (hexadecanoate) (FACOAE160), EC 3.1.2.22
   H2O + Palmitoyl-CoA (n-C16:0CoA) → CoA + H+ + Hexadecanoate (n-C16:0)  (cytosol)
   Genes: WP_011357473.1

81. Fatty-acid-CoA ligase (hexadecenoate transport via vectoral Co-A coupling) (FACOAL161t2pp)
   ATP [cytosol] + CoA [cytosol] + H+ [periplasm] + Hexadecenoate (n-C16:1) [periplasm] → AMP [cytosol] + H+ [cytosol] + Hexadecenoyl-CoA (n-C16:1CoA) [cytosol] + Diphosphate [cytosol]
   Genes: WP_011358776.1

82. Fatty-acid-CoA thioesterase (hexadecenoate) (FACOAE161)
   H2O + Hexadecenoyl-CoA (n-C16:1CoA) → CoA + H+ + Hexadecenoate (n-C16:1)  (cytosol)
   Genes: WP_011357473.1

83. Fatty-acid-CoA ligase (octadecanoate transport via vectoral Co-A coupling) (FACOAL180t2pp)
   ATP [cytosol] + CoA [cytosol] + H+ [periplasm] + Octadecanoate (n-C18:0) [periplasm] → AMP [cytosol] + H+ [cytosol] + Diphosphate [cytosol] + Stearoyl-CoA (n-C18:0CoA) [cytosol]
   Genes: WP_011358776.1

84. Fatty-acid-CoA thioesterase (octadecanoate) (FACOAE180), EC 3.1.2.2
   H2O + Stearoyl-CoA (n-C18:0CoA) → CoA + H+ + Octadecanoate (n-C18:0)  (cytosol)

85. Fatty-acid-CoA ligase (octadecenoate transport via vectoral Co-A coupling) (FACOAL181t2pp)
   ATP [cytosol] + CoA [cytosol] + H+ [periplasm] + Octadecenoate (n-C18:1) [periplasm] → AMP [cytosol] + H+ [cytosol] + Octadecenoyl-CoA (n-C18:1CoA) [cytosol] + Diphosphate [cytosol]
   Genes: WP_011358776.1

86. Fatty-acid-CoA thioesterase (octadecenoate) (FACOAE181)
   H2O + Octadecenoyl-CoA (n-C18:1CoA) → CoA + H+ + Octadecenoate (n-C18:1)  (cytosol)

87. Fatty-acid-CoA ligase (hexanoate transport via vectoral Co-A coupling) (FACOAL60t2pp)
   ATP [cytosol] + CoA [cytosol] + H+ [periplasm] + Hexanoate (n-C6:0) [periplasm] → AMP [cytosol] + H+ [cytosol] + Hexanoyl-CoA (n-C6:0CoA) [cytosol] + Diphosphate [cytosol]
   Genes: WP_011358776.1

88. Fatty-acid-CoA thioesterase (hexanoate) (FACOAE60)
   H2O + Hexanoyl-CoA (n-C6:0CoA) → CoA + H+ + Hexanoate (n-C6:0)  (cytosol)

89. Fatty-acid-CoA ligase (octanoate transport via vectoral Co-A coupling) (FACOAL80t2pp)
   ATP [cytosol] + CoA [cytosol] + H+ [periplasm] + Octanoate (n-C8:0) [periplasm] → AMP [cytosol] + H+ [cytosol] + Octanoyl-CoA (n-C8:0CoA) [cytosol] + Diphosphate [cytosol]
   Genes: WP_011358776.1

90. Fatty-acid-CoA thioesterase (octanoate) (FACOAE80)
   H2O + Octanoyl-CoA (n-C8:0CoA) → CoA + H+ + Octanoate (n-C8:0)  (cytosol)

91. Glucosamine-1-phosphate N-acetyltransferase (G1PACT), EC 2.3.1.157
   Acetyl-CoA + D-Glucosamine 1-phosphate → N-Acetyl-D-glucosamine 1-phosphate + CoA + H+  (cytosol)
   Genes: WP_011358496.1

92. UDP-N-acetylglucosamine diphosphorylase (UAGDP), EC 2.7.7.23
   N-Acetyl-D-glucosamine 1-phosphate + H+ + UTP → Diphosphate + UDP-N-acetyl-D-glucosamine  (cytosol)
   Genes: WP_011358496.1

93. UDP-N-acetylglucosamine 1-carboxyvinyltransferase (UAGCVT), EC 2.5.1.7
   Phosphoenolpyruvate + UDP-N-acetyl-D-glucosamine → Phosphate + UDP-N-acetyl-3-O-(1-carboxyvinyl)-D-glucosamine  (cytosol)
   Genes: WP_011357319.1

94. UDP-N-acetylenolpyruvoylglucosamine reductase (UAPGR), EC 1.3.1.98
   H+ + NADPH + UDP-N-acetyl-3-O-(1-carboxyvinyl)-D-glucosamine → NADP+ + UDP-N-acetylmuramate  (cytosol)
   Genes: WP_011357848.1

95. UDP-N-acetylmuramoyl-L-alanine synthetase (UAMAS), EC 6.3.2.8
   L-Alanine + ATP + UDP-N-acetylmuramate → ADP + H+ + Phosphate + UDP-N-acetylmuramoyl-L-alanine  (cytosol)
   Genes: WP_011358821.1

96. UDP-N-acetylmuramoyl-L-alanyl-D-glutamate synthetase (UAMAGS), EC 6.3.2.9
   ATP + D-Glutamate + UDP-N-acetylmuramoyl-L-alanine → ADP + H+ + Phosphate + UDP-N-acetylmuramoyl-L-alanyl-D-glutamate  (cytosol)
   Genes: WP_011358824.1

97. UDP-N-acetylmuramoyl-L-alanyl-D-glutamyl-meso-2,6-diaminopimelate synthetase (UAAGDS), EC 6.3.2.13
   Meso-2,6-Diaminoheptanedioate + ATP + UDP-N-acetylmuramoyl-L-alanyl-D-glutamate → ADP + H+ + Phosphate + UDP-N-acetylmuramoyl-L-alanyl-D-gamma-glutamyl-meso-2,6-diaminopimelate  (cytosol)
   Genes: WP_011358827.1

98. Alpha-D-glucose cytidylyltransferase (G1PCTYT), EC 2.7.7.33
   CTP + D-Glucose 1-phosphate + H+ ⇌ Diphosphate + CDP-glucose  (cytosol)

99. CDP glucose 4 6 dehydratase (CDPGLC46DH), EC 4.2.1.45
   CDP-glucose → H2O + CDP-4-dehydro-6-deoxy-D-glucose  (cytosol)

100. CDP 4 dehydro 6 deoxyglucose reductase (CDP4D6DGLCRx)
   H+ + NADH + CDP-4-dehydro-6-deoxy-D-glucose → H2O + NAD+ + CDP-4-dehydro-3-6-dideoxy-D-glucose  (cytosol)

101. CDP abequose synthase (CDPABEQS)
   H+ + NADH + CDP-4-dehydro-3-6-dideoxy-D-glucose → NAD+ + CDP-abequose  (cytosol)

102. Glucose-1-phosphate thymidylyltransferase (G1PTT), EC 2.7.7.24
   DTTP + D-Glucose 1-phosphate + H+ → DTDPglucose + Diphosphate  (cytosol)
   Genes: WP_011357179.1

103. DTDPglucose 4,6-dehydratase (TDPGDH), EC 4.2.1.46
   DTDPglucose → DTDP-4-dehydro-6-deoxy-D-glucose + H2O  (cytosol)
   Genes: WP_011357182.1 or WP_011358564.1

104. DTDP-4-dehydrorhamnose 3,5-epimerase (TDPDRE), EC 5.1.3.13
   DTDP-4-dehydro-6-deoxy-D-glucose → DTDP-4-dehydro-6-deoxy-L-mannose  (cytosol)
   Genes: WP_011357180.1

105. DTDP-4-dehydrorhamnose reductase (TDPDRR), EC 1.1.1.133
   DTDP-4-dehydro-6-deoxy-L-mannose + H+ + NADPH → DTDP-L-rhamnose + NADP+  (cytosol)
   Genes: WP_011357181.1

106. UTP-glucose-1-phosphate uridylyltransferase (irreversible) (GALUi), EC 2.7.7.9
   D-Glucose 1-phosphate + H+ + UTP → Diphosphate + UDPglucose  (cytosol)
   Genes: WP_011357426.1

107. UDPglucose 6-dehydrogenase (UDPGD), EC 1.1.1.22
   H2O + 2 NAD+ + UDPglucose → 3 H+ + 2 NADH + UDP-D-glucuronate  (cytosol)
   Genes: WP_011357692.1

108. Glutamine-fructose-6-phosphate transaminase (GF6PTA), EC 2.6.1.16
   D-Fructose 6-phosphate + L-Glutamine → D-Glucosamine 6-phosphate + L-Glutamate  (cytosol)
   Genes: WP_011356846.1

109. Phosphoglucosamine mutase (PGAMT), EC 5.4.2.10
   D-Glucosamine 1-phosphate ⇌ D-Glucosamine 6-phosphate  (cytosol)

110. Glutamate racemase (GLUR), EC 5.1.1.3
   D-Glutamate ⇌ L-Glutamate  (cytosol)
   Genes: WP_011358461.1

111. Mannose-1-phosphate guanylyltransferase (GDP) (MAN1PT2), EC 2.7.7.22
   GDP + H+ + D-Mannose 1-phosphate → GDP-D-mannose + Phosphate  (cytosol)
   Genes: WP_011356973.1 or WP_011358096.1 or WP_041463996.1

112. GDP-mannose mannosyl hydrolase (GDPMNH)
   GDP-D-mannose + H2O → GDP + H+ + D-Mannose  (cytosol)
   Genes: WP_011357253.1

113. Murein D,D-carboxypeptidase (murein5p3p) (periplasm) (MDDCP5ex), EC 3.4.16.4
   H2O + Two linked disacharide pentapeptide and tripeptide murein units (uncrosslinked, middle of chain) → D-Alanine + Two linked disacharide tetrapeptide and tripeptide murein units (uncrosslinked, middle of chain)  (extracellular space)
   Genes: WP_011357652.1

114. Myo-inositol 1-phosphatase (MI1PP), EC 3.1.3.25
   H2O + 1D-myo-Inositol 1-phosphate → Myo-Inositol + Phosphate  (cytosol)
   Genes: WP_011358365.1

115. Murein polymerizing transglycosylase (MPTGex)
   2 Undecaprenyl-diphospho-N-acetylmuramoyl-(N-acetylglucosamine)-L-ala-D-glu-meso-2,6-diaminopimeloyl-D-ala-D-ala → 2 H+ + Two linked disacharide pentapeptide murein units (uncrosslinked, middle of chain) + 2 Undecaprenyl diphosphate  (extracellular space)
   Genes: WP_011358657.1

116. Murein crosslinking transpeptidase 1A:(A2pm->D-ala) (periplasm) (MCTP1Aex)
   Two linked disacharide pentapeptide murein units (uncrosslinked, middle of chain) → D-Alanine + Two disacharide linked murein units, pentapeptide crosslinked tetrapeptide (A2pm->D-ala) (middle of chain)  (extracellular space)
   Genes: WP_011358657.1

117. Murein D,D-carboxypeptidase (murein5px4p) (periplasm) (MDDCP1ex), EC 3.4.16.4
   H2O + Two disacharide linked murein units, pentapeptide crosslinked tetrapeptide (A2pm->D-ala) (middle of chain) → D-Alanine + Two disacharide linked murein units, tetrapeptide corsslinked tetrapeptide (A2pm->D-ala) (middle of chain)  (extracellular space)
   Genes: WP_011357652.1

118. Murein crosslinking transpeptidase 1B:(A2pm->A2pm) (periplasm) (MCTP1Bex)
   Two linked disacharide pentapeptide murein units (uncrosslinked, middle of chain) → D-Alanyl-D-alanine + Two disacharide linked murein units, pentapeptide corsslinked tripeptide (A2pm->A2pm) (middle of chain)  (extracellular space)
   Genes: WP_011358657.1

119. Murein D,D-carboxypeptidase (murein5p5p) (periplasm) (MDDCP3ex), EC 3.4.16.4
   H2O + Two linked disacharide pentapeptide murein units (uncrosslinked, middle of chain) → D-Alanine + Two linked disacharide pentapeptide and tetrapeptide murein units (uncrosslinked, middle of chain)  (extracellular space)
   Genes: WP_011357652.1

120. Murein D,D-carboxypeptidase (murein5p4p) (periplasm) (MDDCP4ex), EC 3.4.16.4
   H2O + Two linked disacharide pentapeptide and tetrapeptide murein units (uncrosslinked, middle of chain) → D-Alanine + Two linked disacharide tetrapeptide murein units (uncrosslinked, middle of chain)  (extracellular space)
   Genes: WP_011357652.1

121. Murein polymerizing transglycosylase 2 (three linked units) (MPTG2ex)
   Two linked disacharide pentapeptide murein units (uncrosslinked, middle of chain) + Undecaprenyl-diphospho-N-acetylmuramoyl-(N-acetylglucosamine)-L-ala-D-glu-meso-2,6-diaminopimeloyl-D-ala-D-ala → H+ + Three linked disacharide pentapeptide murein units (uncrosslinked, middle of chain) + Undecaprenyl diphosphate  (extracellular space)
   Genes: WP_011358657.1

122. Murein crosslinking transpeptidase 1A:(A2pm->D-ala) (periplasm) (MCTP2Aex)
   Three linked disacharide pentapeptide murein units (uncrosslinked, middle of chain) → 2 D-Alanine + Three disacharide linked murein units (pentapeptide crosslinked tetrapeptide (A2pm->D-ala) tetrapeptide corsslinked tetrapeptide (A2pm->D-ala)) (middle of chain)  (extracellular space)
   Genes: WP_011358657.1

123. Murein D,D-carboxypeptidase (murein5px4px4p) (periplasm) (MDDCP2ex), EC 3.4.16.4
   H2O + Three disacharide linked murein units (pentapeptide crosslinked tetrapeptide (A2pm->D-ala) tetrapeptide corsslinked tetrapeptide (A2pm->D-ala)) (middle of chain) → D-Alanine + Three disacharide linked murein units (tetrapeptide crosslinked tetrapeptide (A2pm->D-ala) & tetrapeptide corsslinked tetrapeptide (A2pm->D-ala)) (middle of chain)  (extracellular space)
   Genes: WP_011357652.1

124. Undecaprenyl-diphosphatase (periplasm) (UDCPDPex)
   H2O + Undecaprenyl diphosphate → H+ + Phosphate + Undecaprenyl phosphate  (extracellular space)
   Genes: WP_011357207.1

125. O-antigen Acetyl-Transferase (OACT)
   Acetyl-CoA + Undecaprenyl diphosphate galactose-rhamnose-mannose-abequose → CoA + Undecaprenyl diphosphate galactose-rhamnose-mannose-abequose-acetyl  (cytosol)

126. Undecaprenyl-diphosphatase (UDCPDP)
   H2O + Undecaprenyl diphosphate → H+ + Phosphate + Undecaprenyl phosphate  (cytosol)
   Genes: WP_011357207.1

127. Undecaprenyl phosphate 4-amino-4-deoxy L-arabinose synthase (UPLA4NT)
   Undecaprenyl phosphate + Uridine 5''-diphospho-{beta}-4-deoxy-4-amino-L-arabinose → Undecaprenyl phosphate-4-amino-4-deoxy-L-arabinose + UDP  (cytosol)
   Genes: WP_011357227.1

Genes: WP_041464178.1, WP_011356897.1, WP_011357354.1, WP_011358681.1, WP_011358738.1, WP_011356895.1, WP_011356899.1, WP_011358062.1, WP_011357221.1, WP_011357473.1, WP_011358776.1, WP_011358496.1, WP_011357179.1, WP_011357426.1, WP_011357253.1, WP_011356846.1, WP_011358461.1, WP_011356973.1, WP_011358096.1, WP_041463996.1, WP_011358657.1, WP_011357652.1, WP_011358365.1, WP_011358825.1, WP_011357180.1, WP_011357181.1, WP_011357182.1, WP_011358564.1, WP_011358827.1, WP_011357319.1, WP_011358822.1, WP_011358824.1, WP_011358821.1, WP_011357848.1, WP_011357207.1, WP_011357692.1, WP_011358826.1, WP_011357227.1